Lipoprotein biosynthesis (signal peptide cleavage) in Mahella australiensis 50-1 BON

Class: Protein modification. Proteins placed by automatic annotation (unreviewed entries).

Other members. Genes: lspA (Mahau_2796, F3ZZS5), lspA (Mahau_1030, F4A2P8)
